Spermidine biosynthesis in Chitinimonas taiwanensis DSM 18899

Class: Amine and polyamine biosynthesis. Proteins placed by automatic annotation (unreviewed entries).

Sub-pathway: spermidine from putrescine
Step 1 of 1: spermidine synthase (EC 2.5.1.16). Genes: speE (SAMN02745887_00273, A0A1K2H4R7)
  S-adenosyl 3-(methylsulfanyl)propylamine + putrescine = S-methyl-5'-thioadenosine + spermidine + H(+) [RHEA:12721]
